Nucleotide salvage pathway in Brachyspira aalborgi PC5099IV
Subsystem of AGORA2 Brachyspira aalborgi PC5099IV, a genome-scale metabolic model of Brachyspira aalborgi PC5099IV, version 2.01. It holds 4 reactions and 4 genes.

1. Adenine Phosphoribosyltransferase, EC 2.4.2.7, 2.4.2.8
   Adenine + 5-Phospho-alpha-D-ribose 1-diphosphate => AMP + Diphosphate  (cytosol)
   Genes: Brachyspira_aalborgi_PC5099IV__.RAST.CDS.1314

2. Guanine Phosphoribosyltransferase, EC 2.4.2.22, 2.4.2.7, 2.4.2.8
   Guanine + 5-Phospho-alpha-D-ribose 1-diphosphate => GMP + Diphosphate  (cytosol)
   Genes: Brachyspira_aalborgi_PC5099IV__.RAST.CDS.896 or Brachyspira_aalborgi_PC5099IV__.RAST.CDS.2431

3. Hypoxanthine Phosphoribosyltransferase (Hypoxanthine), EC 2.4.2.8
   Hypoxanthine + 5-Phospho-alpha-D-ribose 1-diphosphate => IMP + Diphosphate  (cytosol)
   Genes: Brachyspira_aalborgi_PC5099IV__.RAST.CDS.896

4. uracil phosphoribosyltransferase, EC 2.4.2.9
   5-Phospho-alpha-D-ribose 1-diphosphate + uracil => Diphosphate + UMP  (cytosol)
   Genes: Brachyspira_aalborgi_PC5099IV__.RAST.CDS.415 and Brachyspira_aalborgi_PC5099IV__.RAST.CDS.415